L-alanine degradation via dehydrogenase pathway in Wenjunlia vitaminophila

Class: Amino-acid degradation. Proteins placed by automatic annotation (unreviewed entries).

Sub-pathway: NH(3) and pyruvate from L-alanine
Step 1 of 1: alanine dehydrogenase (EC 1.4.1.1). Genes: AQ490_20320 (A0A0T6LUB4)
  L-alanine + NAD(+) + H2O = pyruvate + NH4(+) + NADH + H(+) [RHEA:18405]
